S-adenosyl-L-methionine biosynthesis in Porphyromonas cangingivalis

Class: Amino-acid biosynthesis. Proteins placed by automatic annotation (unreviewed entries).

Sub-pathway: S-adenosyl-L-methionine from L-methionine
Step 1 of 1: methionine adenosyltransferase (EC 2.5.1.6). Genes: metK (HQ35_10445, A0A0A2ENZ5)
  L-methionine + ATP + H2O = S-adenosyl-L-methionine + phosphate + diphosphate [RHEA:21080]
